Pathway: Citrate cycle (TCA cycle) - Streptomyces peucetius subsp. caesius
KEGG pathway speu00020
Organism: Streptomyces peucetius subsp. caesius (Prokaryotes > Bacteria > Actinomycetota > Streptomyces)
Projected from a reference pathway through KEGG orthologs, so not all of it need apply to this organism.
Class: Metabolism > Carbohydrate metabolism

[Citrate cycle (TCA cycle, Krebs cycle) (module M00009, complete in this genome)]
Step 1: Acetyl-CoA + Oxaloacetate <=> Citrate. Citrate + CoA <=> Acetyl-CoA + H2O + Oxaloacetate (R00351, EC 2.3.3.1). Catalysed by citrate synthase: CGZ69_12395, CGZ69_15690.
Step 2: Citrate <=> Isocitrate. Citrate <=> cis-Aconitate + H2O (R01325, EC 4.2.1.3). Catalysed by aconitate hydratase A / 2-methylisocitrate dehydratase: acnA (CGZ69_01210), acnA (CGZ69_28665). Then: Isocitrate <=> cis-Aconitate + H2O (R01900, EC 4.2.1.3). Catalysed by aconitate hydratase A / 2-methylisocitrate dehydratase: acnA. Alternatively: Citrate <=> Isocitrate (R01324, EC 4.2.1.3). Catalysed by aconitate hydratase A / 2-methylisocitrate dehydratase: acnA.
Step 3: Isocitrate => 2-Oxoglutarate. Isocitrate + NADP+ <=> Oxalosuccinate + NADPH + H+ (R01899, EC 1.1.1.42). Catalysed by isocitrate dehydrogenase: CGZ69_03565, CGZ69_21635. Then: Oxalosuccinate <=> 2-Oxoglutarate + CO2 (R00268, EC 1.1.1.42). Catalysed by isocitrate dehydrogenase: CGZ69_03565, CGZ69_21635. Alternatively: Isocitrate + NADP+ <=> 2-Oxoglutarate + CO2 + NADPH + H+ (R00267, EC 1.1.1.42). Catalysed by isocitrate dehydrogenase: CGZ69_03565, CGZ69_21635.
Step 4: 2-Oxoglutarate + Enzyme N6-(lipoyl)lysine => [Dihydrolipoyllysine-residue succinyltransferase] S-succinyldihydrolipoyllysine. 2-Oxoglutarate + Thiamin diphosphate <=> 3-Carboxy-1-hydroxypropyl-ThPP + CO2 (R00621, EC 1.2.4.2). Catalysed by multifunctional 2-oxoglutarate metabolism enzyme: CGZ69_23875. Then: 3-Carboxy-1-hydroxypropyl-ThPP + Enzyme N6-(lipoyl)lysine <=> [Dihydrolipoyllysine-residue succinyltransferase] S-succinyldihydrolipoyllysine + Thiamin diphosphate (R03316, EC 1.2.4.2). Catalysed by multifunctional 2-oxoglutarate metabolism enzyme: CGZ69_23875. Alternatively: 2-Oxoglutarate + Enzyme N6-(lipoyl)lysine <=> [Dihydrolipoyllysine-residue succinyltransferase] S-succinyldihydrolipoyllysine + CO2 (R01700, EC 1.2.4.2). Catalysed by multifunctional 2-oxoglutarate metabolism enzyme: CGZ69_23875.
Step 5: [Dihydrolipoyllysine-residue succinyltransferase] S-succinyldihydrolipoyllysine <=> Succinyl-CoA + Enzyme N6-(dihydrolipoyl)lysine. Succinyl-CoA + Enzyme N6-(dihydrolipoyl)lysine <=> CoA + [Dihydrolipoyllysine-residue succinyltransferase] S-succinyldihydrolipoyllysine (R02570, EC 2.3.1.61). Catalysed by multifunctional 2-oxoglutarate metabolism enzyme: CGZ69_23875.
Step 6: Enzyme N6-(dihydrolipoyl)lysine <=> Enzyme N6-(lipoyl)lysine. Enzyme N6-(dihydrolipoyl)lysine + NAD+ <=> Enzyme N6-(lipoyl)lysine + NADH + H+ (R07618, EC 1.8.1.4). Catalysed by dihydrolipoyl dehydrogenase: lpdA (CGZ69_09445), lpdA (CGZ69_32300).
Alternative to steps 4-5: 2-Oxoglutarate <=> Succinyl-CoA. 2 Reduced ferredoxin + Succinyl-CoA + CO2 + 2 H+ <=> 2 Oxidized ferredoxin + 2-Oxoglutarate + CoA (R01197, EC 1.2.7.11, 1.2.7.3). Catalysed by 2-oxoglutarate/2-oxoacid ferredoxin oxidoreductase subunit alpha: CGZ69_20755; 2-oxoglutarate/2-oxoacid ferredoxin oxidoreductase subunit beta: CGZ69_20750.
Step 7: Succinyl-CoA <=> Succinate. ATP + Succinate + CoA <=> ADP + Orthophosphate + Succinyl-CoA (R00405, EC 6.2.1.5). Catalysed by succinyl-CoA synthetase alpha subunit: CGZ69_21590; succinyl-CoA synthetase beta subunit: CGZ69_21585.
Step 8: Succinate <=> Fumarate. Quinone + Succinate <=> Hydroquinone + Fumarate (R02164, EC 1.3.5.1). Catalysed by succinate dehydrogenase flavoprotein subunit: CGZ69_21815, CGZ69_23020, sdhA (CGZ69_32630); succinate dehydrogenase iron-sulfur subunit: CGZ69_21810, CGZ69_23015, CGZ69_32635; succinate dehydrogenase cytochrome b subunit: sdhC (CGZ69_21825), CGZ69_32625; succinate dehydrogenase membrane anchor subunit: CGZ69_21820.
Step 9: Fumarate <=> (S)-Malate. (S)-Malate <=> Fumarate + H2O (R01082, EC 4.2.1.2). Catalysed by fumarate hydratase, class I: CGZ69_22775; fumarate hydratase, class II: aspA (CGZ69_22765).
Step 10: (S)-Malate <=> Oxaloacetate. (S)-Malate + NAD+ <=> Oxaloacetate + NADH + H+ (R00342, EC 1.1.1.37). Catalysed by malate dehydrogenase: CGZ69_21645.

[Pyruvate oxidation, pyruvate => acetyl-CoA (module M00307, complete in this genome)]
Step 1: Pyruvate + Thiamin diphosphate => 2-(alpha-Hydroxyethyl)thiamine diphosphate. Pyruvate + Thiamin diphosphate <=> 2-(alpha-Hydroxyethyl)thiamine diphosphate + CO2 (R00014, EC 1.2.4.1). Catalysed by pyruvate dehydrogenase E1 component: aceE (CGZ69_09460), aceE (CGZ69_10875).
Step 2: 2-(alpha-Hydroxyethyl)thiamine diphosphate + Enzyme N6-(lipoyl)lysine <=> [Dihydrolipoyllysine-residue acetyltransferase] S-acetyldihydrolipoyllysine + Thiamin diphosphate (R03270, EC 1.2.4.1). Catalysed by pyruvate dehydrogenase E1 component: aceE.
Step 3: [Dihydrolipoyllysine-residue acetyltransferase] S-acetyldihydrolipoyllysine <=> Acetyl-CoA + Enzyme N6-(dihydrolipoyl)lysine. Acetyl-CoA + Enzyme N6-(dihydrolipoyl)lysine <=> CoA + [Dihydrolipoyllysine-residue acetyltransferase] S-acetyldihydrolipoyllysine (R02569, EC 2.3.1.12). Catalysed by pyruvate dehydrogenase E2 component (dihydrolipoyllysine-residue acetyltransferase): sucB (CGZ69_09450).
Alternative to steps 1-3: Pyruvate => Acetyl-CoA. Pyruvate + CoA + NAD+ <=> Acetyl-CoA + CO2 + NADH + H+ (R00209, EC 1.2.1.104). Catalysed by pyruvate dehydrogenase E1 component: aceE; dihydrolipoyl dehydrogenase: lpdA; pyruvate dehydrogenase E2 component (dihydrolipoyllysine-residue acetyltransferase): sucB. Alternatively: 2 Reduced ferredoxin + Acetyl-CoA + CO2 + 2 H+ <=> 2 Oxidized ferredoxin + Pyruvate + CoA (R01196, EC 1.2.7.11). Catalysed by 2-oxoglutarate/2-oxoacid ferredoxin oxidoreductase subunit alpha: CGZ69_20755; 2-oxoglutarate/2-oxoacid ferredoxin oxidoreductase subunit beta: CGZ69_20750.
Step 4: Enzyme N6-(dihydrolipoyl)lysine <=> Enzyme N6-(lipoyl)lysine. Reaction R07618 (lpdA), as in step 6 of module M00009.

[Further reactions]
Oxaloacetate => Phosphoenolpyruvate. GTP + Oxaloacetate <=> GDP + Phosphoenolpyruvate + CO2 (R00431, EC 4.1.1.32). Catalysed by phosphoenolpyruvate carboxykinase (GTP): CGZ69_22460.
Oxaloacetate => Phosphoenolpyruvate. ITP + Oxaloacetate <=> IDP + Phosphoenolpyruvate + CO2 (R00726, EC 4.1.1.32). Catalysed by phosphoenolpyruvate carboxykinase (GTP): CGZ69_22460.
Pyruvate => Oxaloacetate. ATP + Pyruvate + HCO3- <=> ADP + Orthophosphate + Oxaloacetate (R00344, EC 6.4.1.1). Catalysed by pyruvate carboxylase: CGZ69_33685.

[Modules complete in this genome]
Citrate cycle, first carbon oxidation, oxaloacetate => 2-oxoglutarate (M00010)
Citrate cycle, second carbon oxidation, 2-oxoglutarate => oxaloacetate (M00011)
Citrate cycle (TCA cycle, Krebs cycle) (M00009)
Pyruvate oxidation, pyruvate => acetyl-CoA (M00307)
